Organism: Glycine max
Source: MapMan bin assignment (MapMan store resource 533)

Aminotransferase (1):
LOC100791895

Cyclodeaminase (2):
- glyma.10g230300
- LOC100804363 (ornithine cyclodeaminase/mu-crystallin family protein)

Pipecolate N-hydroxylase (3):
- LOC100788404 (probable flavin-containing monooxygenase 1)
- LOC100790266 (probable flavin-containing monooxygenase 1)
- LOC100796984 (probable flavin-containing monooxygenase 1)

Pipecolate oxidase (1):
LOC100789864

MapMan bin: External stimuli response > pathogen > defense mechanisms > systemic acquired resistance (SAR) > pipecolic acid metabolism
Identifier: 26.9.3.1.5
Parent bin: External stimuli response > pathogen > defense mechanisms > systemic acquired resistance (SAR)
Child terms with annotated genes: External stimuli response > pathogen > defense mechanisms > systemic acquired resistance (SAR) > pipecolic acid metabolism > aminotransferase (ALD1) (1); External stimuli response > pathogen > defense mechanisms > systemic acquired resistance (SAR) > pipecolic acid metabolism > cyclodeaminase (SARD4) (2); External stimuli response > pathogen > defense mechanisms > systemic acquired resistance (SAR) > pipecolic acid metabolism > pipecolate N-hydroxylase (FMO1) (3); External stimuli response > pathogen > defense mechanisms > systemic acquired resistance (SAR) > pipecolic acid metabolism > pipecolate oxidase (SOX) (1)
